RNA processing > mRNA silencing > miRNA pathway > DCL1-HYL1 miRNA biogenesis complex > component TOUGH
Ceratophyllum demersum, MapMan bin assignment (PLAZA 5.0)

Identifier: 16.9.2.1.4
Parent bin: RNA processing > mRNA silencing > miRNA pathway > DCL1-HYL1 miRNA biogenesis complex

Genes assigned to this bin (1):
- CDE08G0099
